UMP biosynthesis via salvage pathway in Tangfeifania diversioriginum

Class: Pyrimidine metabolism. Proteins placed by automatic annotation (unreviewed entries).

Sub-pathway: UMP from uridine
Step 1 of 1: uridine/cytidine kinase (EC 2.7.1.48). Genes: SAMN05444280_10933 (A0A1M6FPL2)
  uridine + ATP = UMP + ADP + H(+) [RHEA:16825]
  cytidine + ATP = CMP + ADP + H(+) [RHEA:24674]
